Ubiquinone and other terpenoid-quinone biosynthesis - Bradyrhizobium xenonodulans
KEGG pathway bxn00130
Organism: Bradyrhizobium xenonodulans (Prokaryotes > Bacteria > Alphaproteobacteria > Bradyrhizobium)
Derived from the reference map by orthology, which does not show that the pathway is active here.
Only part of this genome's gene assignments is listed here.
Class: Metabolism > Metabolism of cofactors and vitamins

[Reactions]
  4-Hydroxybenzoate + all-trans-Polyprenyl diphosphate => 4-Hydroxy-3-polyprenylbenzoate. all-trans-Polyprenyl diphosphate + 4-Hydroxybenzoate <=> 4-Hydroxy-3-polyprenylbenzoate + Diphosphate (R05000, EC 2.5.1.39). Catalysed by 4-hydroxybenzoate polyprenyltransferase: ubiA (I3J27_30915).
  2-Methoxy-6-all-trans-polyprenyl-1,4-benzoquinol => 5-Methoxy-2-methyl-3-(all-trans-polyprenyl)benzene-1,4-diol. S-Adenosyl-L-methionine + 2-Methoxy-6-all-trans-polyprenyl-1,4-benzoquinol <=> S-Adenosyl-L-homocysteine + 5-Methoxy-2-methyl-3-(all-trans-polyprenyl)benzene-1,4-diol (R09737, EC 2.1.1.201). Catalysed by demethylmenaquinone methyltransferase / 2-methoxy-6-polyprenyl-1,4-benzoquinol methylase: ubiE (I3J27_00340).
  Demethylmenaquinol => Menaquinol. Demethylmenaquinol + S-Adenosyl-L-methionine <=> Menaquinol + S-Adenosyl-L-homocysteine (R09736, EC 2.1.1.163). Catalysed by demethylmenaquinone methyltransferase / 2-methoxy-6-polyprenyl-1,4-benzoquinol methylase: ubiE.
  3-(4-Hydroxyphenyl)pyruvate => Homogentisate. 3-(4-Hydroxyphenyl)pyruvate + Oxygen <=> Homogentisate + CO2 (R02521, EC 1.13.11.27). Catalysed by 4-hydroxyphenylpyruvate dioxygenase: hppD (I3J27_02510).
  4-Hydroxybenzoyl-CoA => 4-Hydroxybenzoate. 4-Hydroxybenzoyl-CoA + H2O <=> 4-Hydroxybenzoate + CoA (R01301, EC 3.1.2.23). Catalysed by 4-hydroxybenzoyl-CoA thioesterase: I3J27_13620, I3J27_36080.
  2-Polyprenyl-6-methoxy-1,4-benzoquinone + S-Adenosyl-L-methionine <=> 2-Polyprenyl-3-methyl-6-methoxy-1,4-benzoquinone + S-Adenosyl-L-homocysteine (R08774). Catalysed by demethylmenaquinone methyltransferase / 2-methoxy-6-polyprenyl-1,4-benzoquinol methylase: ubiE.
